# Protein processing in endoplasmic reticulum - Lacibacter sediminis
KEGG pathway lacs04141
Organism: Lacibacter sediminis (Prokaryotes > Bacteria > Bacteroidota > Lacibacter)
Derived from the reference map by orthology, which does not show that the pathway is active here.
Class: Genetic Information Processing > Folding, sorting and degradation

Genes
* htpG (H4075_07535): molecular chaperone HtpG [K04079]
* H4075_04965: Hsp20/alpha crystallin family protein [K13993]
* H4075_05075: Hsp20/alpha crystallin family protein [K13993]
* H4075_13195: Hsp20/alpha crystallin family protein [K13993]
* H4075_13450: Hsp20/alpha crystallin family protein [K13993]
